Carbohydrate-active enzymes of one genome, by CAZy family (locus or protein name [GenBank protein]).
Glycoside Hydrolases (GH) in 185 proteins; GlycosylTransferases (GT) in 66 proteins; Polysaccharide Lyases (PL) in 15 proteins; Carbohydrate Esterases (CE) in 19 proteins; Carbohydrate-Binding Modules (CBM) in 76 proteins

GH1
  ACETMN_19380 [XMN12376.1]
  ACETMN_28785 [XMN14134.1]
  ACETMN_16885 [XMN11911.1]
  ACETMN_14260 [XMN17580.1]
  ACETMN_20345 [XMN12564.1]
  ACETMN_25125 [XMN13474.1]
  ACETMN_19440 [XMN12387.1]
  ACETMN_25135 [XMN13476.1]
  ACETMN_25905 [XMN13623.1]
  ACETMN_04540 [XMN15754.1]
  ACETMN_15635 [XMN17840.1]
  ACETMN_01440 [XMN15219.1]
  ACETMN_15780 [XMN17868.1]
  ACETMN_13955 [XMN17524.1]
GH2
  ACETMN_06965 [XMN16206.1]
  ACETMN_28820 [XMN14141.1]
  ACETMN_14790 [XMN17681.1]
  ACETMN_11400 [XMN17036.1]
  ACETMN_12885 [XMN17316.1]
  ACETMN_11025 [XMN16966.1]
GH2+CBM6
  ACETMN_05140 [XMN15865.1]
GH3
  ACETMN_11195 [XMN16999.1]
  ACETMN_04750 [XMN15790.1]
  ACETMN_09350 (BglX) [XMN16651.1]
  ACETMN_03995 [XMN15648.1]
  ACETMN_22510 (NagZ) [XMN12986.1]
  ACETMN_13650 (NagZ) [XMN17465.1]
  ACETMN_15930 [XMN17897.1]
  ACETMN_15585 [XMN17830.1]
  ACETMN_01285 [XMN15191.1]
  ACETMN_01970 (NagZ) [XMN15279.1]
  ACETMN_01225 [XMN15179.1]
  ACETMN_27590 [XMN18258.1]
GH3+CBM6
  ACETMN_31110 [XMN14565.1]
GH4
  ACETMN_01380 [XMN15207.1]
  ACETMN_05530 [XMN15935.1]
  ACETMN_15795 [XMN17871.1]
GH5
  ACETMN_13905 [XMN18142.1]
  ACETMN_12720 [XMN17285.1]
GH5+CBM13
  ACETMN_15375 [XMN17791.1]
GH5+CBM46
  ACETMN_13945 [XMN17522.1]
GH6+CBM3
  ACETMN_05510 [XMN15932.1]
GH8
  ACETMN_15400 [XMN17795.1]
GH9+CBM3+CBM3
  ACETMN_06155 [XMN18070.1]
GH10
  ACETMN_32550 [XMN14833.1]
  ACETMN_25715 [XMN13589.1]
GH11
  ACETMN_15415 [XMN17798.1]
GH13
  ACETMN_13215 [XMN17382.1]
  ACETMN_13230 (TreC) [XMN17385.1]
  ACETMN_16615 [XMN11860.1]
  ACETMN_31345 [XMN14610.1]
  ACETMN_16620 [XMN11861.1]
GH13+CBM20
  ACETMN_05070 [XMN15851.1]
GH16
  ACETMN_15985 [XMN17907.1]
  ACETMN_17085 [XMN11943.1]
GH18
  ACETMN_12830 [XMN17305.1]
  ACETMN_28300 [XMN14040.1]
  ACETMN_06240 [XMN16070.1]
  ACETMN_14745 [XMN17673.1]
  ACETMN_32190 [XMN18291.1]
GH18+CBM12
  ACETMN_32185 [XMN14767.1]
GH23
  ACETMN_21985 [XMN12886.1]
  ACETMN_23870 [XMN13236.1]
  ACETMN_16365 (fragment) [XMN17979.1]
  ACETMN_10210 [XMN16817.1]
GH25
  ACETMN_06600 [XMN16135.1]
GH26
  ACETMN_08685 [XMN16526.1]
GH27
  ACETMN_04215 [XMN15692.1]
  ACETMN_15255 [XMN17768.1]
GH28
  ACETMN_02260 [XMN15333.1]
GH29
  ACETMN_14330 [XMN17594.1]
  ACETMN_06225 [XMN16067.1]
  ACETMN_01240 [XMN15182.1]
  ACETMN_01260 [XMN15186.1]
GH30
  ACETMN_14305 [XMN17589.1]
  ACETMN_04755 [XMN15791.1]
  ACETMN_32540 [XMN14831.1]
  ACETMN_25330 [XMN13514.1]
GH30+CBM13
  ACETMN_25315 [XMN13511.1]
GH30+CBM35
  ACETMN_10945 [XMN16951.1]
GH31
  ACETMN_11185 (YicI) [XMN16997.1]
GH32
  ACETMN_25680 [XMN13583.1]
  ACETMN_28980 [XMN14171.1]
  ACETMN_13930 [XMN17519.1]
GH35
  ACETMN_13900 [XMN17514.1]
  ACETMN_25325 [XMN13513.1]
  ACETMN_01245 [XMN15183.1]
GH36
  ACETMN_17125 [XMN11951.1]
  ACETMN_07150 [XMN16242.1]
  ACETMN_17100 [XMN11946.1]
GH38
  ACETMN_27585 [XMN13921.1]
  ACETMN_17350 [XMN11993.1]
  ACETMN_14370 [XMN17601.1]
  ACETMN_01140 [XMN15164.1]
  ACETMN_01290 [XMN15192.1]
  ACETMN_27570 [XMN13918.1]
GH39
  ACETMN_15920 [XMN17895.1]
GH42
  ACETMN_30755 [XMN14496.1]
  ACETMN_11140 [XMN16989.1]
  ACETMN_11340 [XMN17025.1]
  ACETMN_27255 [XMN13856.1]
  ACETMN_25050 [XMN13460.1]
GH43
  ACETMN_17280 [XMN11980.1]
  ACETMN_06280 [XMN18071.1]
  ACETMN_17230 [XMN11972.1]
  ACETMN_06305 [XMN16080.1]
  ACETMN_06300 [XMN18073.1]
  ACETMN_15895 [XMN17891.1]
  ACETMN_14185 [XMN17566.1]
GH43+CBM13
  ACETMN_31870 [XMN14707.1]
GH43+CBM22+CBM91
  ACETMN_24850 [XMN13422.1]
GH43+CBM32
  ACETMN_15890 [XMN17890.1]
GH43+CBM32+CBM42
  ACETMN_32585 [XMN14839.1]
GH43+CBM42
  ACETMN_25320 [XMN13512.1]
GH43+CBM6
  ACETMN_15295 [XMN17776.1]
GH43+CBM6+CBM36
  ACETMN_24845 [XMN13421.1]
GH43+CBM91
  ACETMN_06250 [XMN16072.1]
  ACETMN_16545 [XMN11847.1]
  ACETMN_15300 [XMN17777.1]
  ACETMN_25770 [XMN13600.1]
  ACETMN_04305 [XMN15710.1]
GH43+GH43
  ACETMN_16225 [XMN17953.1]
  ACETMN_10270 [XMN16827.1]
GH48+CBM3
  ACETMN_06160 [XMN16054.1]
GH51
  ACETMN_15760 [XMN17864.1]
  ACETMN_14190 [XMN17567.1]
  ACETMN_00575 [XMN15071.1]
  ACETMN_06175 [XMN16057.1]
GH52
  ACETMN_17620 [XMN12045.1]
GH53
  ACETMN_27725 [XMN13946.1]
  ACETMN_11135 [XMN16988.1]
GH67
  ACETMN_17615 [XMN12044.1]
GH74
  ACETMN_06780 [XMN16171.1]
GH74+CBM3
  ACETMN_11370 [XMN17031.1]
GH78
  ACETMN_19425 [XMN12384.1]
GH85
  ACETMN_27620 [XMN13927.1]
GH88
  ACETMN_02025 [XMN15288.1]
GH94
  ACETMN_30805 [XMN14506.1]
  ACETMN_04390 [XMN15727.1]
GH95
  ACETMN_15540 [XMN17822.1]
  ACETMN_28790 [XMN14135.1]
  ACETMN_14895 [XMN17700.1]
  ACETMN_17105 [XMN11947.1]
GH105
  ACETMN_14875 [XMN17696.1]
  ACETMN_14890 [XMN17699.1]
  ACETMN_04265 [XMN15702.1]
  ACETMN_26945 [XMN13802.1]
  ACETMN_01480 [XMN15226.1]
  ACETMN_26060 [XMN13652.1]
  ACETMN_32210 [XMN14769.1]
  ACETMN_12765 [XMN17293.1]
GH106
  ACETMN_17375 [XMN11998.1]
  ACETMN_26955 [XMN13804.1]
GH112
  ACETMN_04270 (GnpA) [XMN15703.1]
GH113
  ACETMN_31800 [XMN14693.1]
GH119+CBM25+CBM25
  ACETMN_27765 [XMN13954.1]
GH120
  ACETMN_32965 [XMN14910.1]
GH125
  ACETMN_27580 [XMN13920.1]
  ACETMN_05950 [XMN16013.1]
  ACETMN_14350 [XMN17597.1]
GH126
  ACETMN_32270 [XMN14780.1]
GH127
  ACETMN_17285 [XMN11981.1]
GH130
  ACETMN_31830 [XMN14699.1]
  ACETMN_19555 [XMN12409.1]
  ACETMN_31805 [XMN14694.1]
GH146
  ACETMN_05005 [XMN15839.1]
GH171
  ACETMN_01965 [XMN15278.1]
GH193
  ACETMN_19585 [XMN12415.1]
GHnc
  ACETMN_13040 [XMN17347.1]
  ACETMN_15550 [XMN17824.1]
GT1
  ACETMN_06730 (PssE) (fragment) [XMN16161.1]
  ACETMN_16110 [XMN17931.1]
  ACETMN_28710 [XMN14119.1]
  ACETMN_01130 [XMN15162.1]
  ACETMN_06725 (PssD) (fragment) [XMN16160.1]
GT2
  ACETMN_31560 [XMN14649.1]
  ACETMN_27405 [XMN13886.1]
  ACETMN_30575 [XMN14460.1]
  ACETMN_27155 [XMN13838.1]
  ACETMN_31565 [XMN14650.1]
  ACETMN_08270 [XMN16447.1]
  ACETMN_14045 [XMN17540.1]
  ACETMN_27410 [XMN13887.1]
  ACETMN_28610 [XMN14099.1]
  ACETMN_07845 [XMN16367.1]
  ACETMN_02665 [XMN15410.1]
  ACETMN_06740 [XMN16163.1]
  ACETMN_27150 [XMN13837.1]
  ACETMN_06750 [XMN16165.1]
  ACETMN_14405 [XMN17608.1]
  ACETMN_08930 [XMN16572.1]
  ACETMN_32860 [XMN14893.1]
  ACETMN_32865 [XMN14894.1]
  ACETMN_29850 [XMN14321.1]
  ACETMN_28700 [XMN14117.1]
  ACETMN_32255 [XMN14778.1]
  ACETMN_29890 [XMN14328.1]
  ACETMN_14490 [XMN17624.1]
  ACETMN_31570 [XMN14651.1]
  ACETMN_27390 [XMN13883.1]
  ACETMN_22815 [XMN13044.1]
  ACETMN_30220 [XMN14391.1]
  ACETMN_28605 [XMN18266.1]
  ACETMN_31545 [XMN14646.1]
  ACETMN_27415 [XMN13888.1]
GT2+GTnc
  ACETMN_29925 [XMN14335.1]
GT4
  ACETMN_31550 [XMN14647.1]
  ACETMN_27180 [XMN13842.1]
  ACETMN_26010 [XMN13642.1]
  ACETMN_08500 [XMN16491.1]
  ACETMN_06735 [XMN16162.1]
  ACETMN_10895 [XMN16942.1]
  ACETMN_27135 [XMN13834.1]
  ACETMN_31755 [XMN14686.1]
  ACETMN_27120 [XMN13832.1]
  ACETMN_20515 (BshA) [XMN12598.1]
GT5
  ACETMN_18300 (GlgA) [XMN12173.1]
GT26
  ACETMN_30360 [XMN14418.1]
  ACETMN_01695 [XMN15248.1]
GT28
  ACETMN_23700 (MurG) [XMN13206.1]
  ACETMN_08920 [XMN16570.1]
  ACETMN_06660 [XMN16147.1]
GT35
  ACETMN_13200 [XMN17379.1]
GT51
  ACETMN_00550 [XMN15066.1]
  ACETMN_19165 [XMN12335.1]
  ACETMN_07740 [XMN16348.1]
  ACETMN_23090 [XMN13094.1]
GT119
  ACETMN_23040 (FtsW) [XMN13084.1]
  ACETMN_13505 [XMN17437.1]
  ACETMN_23705 (SpovE) [XMN13207.1]
  ACETMN_30530 [XMN14451.1]
  ACETMN_30525 [XMN14450.1]
GTnc
  ACETMN_06745 [XMN16164.1]
  ACETMN_21945 [XMN12878.1]
  ACETMN_21940 (fragment) [XMN12877.1]
PL1
  ACETMN_25040 [XMN13458.1]
  ACETMN_31845 [XMN14702.1]
PL3
  ACETMN_04650 [XMN15772.1]
PL4
  ACETMN_32700 [XMN14861.1]
PL9
  ACETMN_24955 [XMN13441.1]
  ACETMN_22670 [XMN13017.1]
PL10
  ACETMN_10935 (PelA) [XMN16950.1]
PL11
  ACETMN_05515 [XMN18063.1]
  ACETMN_02715 [XMN15420.1]
PL11+CE12+CE12
  ACETMN_16580 [XMN11853.1]
PL15
  ACETMN_05630 [XMN15953.1]
PL33
  ACETMN_02015 [XMN15286.1]
PLnc
  ACETMN_11550 (fragment) [XMN17064.1]
  ACETMN_09695 [XMN16717.1]
CE2
  ACETMN_32645 [XMN14851.1]
CE4
  ACETMN_29420 (PdaB) [XMN14239.1]
  ACETMN_20830 [XMN12658.1]
  ACETMN_11955 [XMN17144.1]
  ACETMN_09485 (PdaA) [XMN16677.1]
  ACETMN_13400 [XMN17418.1]
  ACETMN_24740 [XMN13401.1]
  ACETMN_03825 [XMN15618.1]
  ACETMN_18270 [XMN12168.1]
  ACETMN_11060 [XMN16973.1]
  ACETMN_26240 [XMN13684.1]
  ACETMN_01115 [XMN15159.1]
CE4+CBM36
  ACETMN_12640 [XMN17271.1]
CE8
  ACETMN_32205 [XMN14768.1]
CE9
  ACETMN_27000 (NagA) [XMN13812.1]
CE12
  ACETMN_13325 [XMN18138.1]
  ACETMN_03730 [XMN18047.1]
CE14
  ACETMN_20520 (Bshb1) [XMN12599.1]
CBM9
  ACETMN_10265 [XMN16826.1]
CBM22
  ACETMN_16980 (fragment) [XMN11927.1]
CBM22+GH10+CBM9+CBM9
  ACETMN_16665 [XMN11870.1]
  ACETMN_09405 [XMN16662.1]
CBM32
  ACETMN_04795 [XMN15798.1]
CBM32+CBM32+GH81+CBM32+CBM32+CBM32+CBM32
  ACETMN_24865 [XMN13424.1]
CBM32+GH53+CBM47
  ACETMN_19845 [XMN12464.1]
CBM34+GH13
  ACETMN_18295 [XMN12172.1]
  ACETMN_02590 [XMN15395.1]
  ACETMN_05090 [XMN15855.1]
CBM35+CBM35+CBM35+GH36
  ACETMN_17120 [XMN11950.1]
CBM35+GH26+CBM3
  ACETMN_17880 [XMN12093.1]
CBM48+GH13
  ACETMN_26035 (PulA) [XMN13647.1]
  ACETMN_26040 (PulA) [XMN13648.1]
  ACETMN_18305 (GlgB) [XMN12174.1]
CBM50
  ACETMN_02535 [XMN15385.1]
  ACETMN_06490 [XMN18076.1]
  ACETMN_06555 [XMN16126.1]
  ACETMN_18975 [XMN12303.1]
  ACETMN_33040 [XMN14925.1]
  ACETMN_26725 [XMN13762.1]
  ACETMN_32480 [XMN14820.1]
  ACETMN_18275 [XMN12169.1]
  ACETMN_06390 [XMN16095.1]
CBM50+CBM50
  ACETMN_26590 [XMN13736.1]
  ACETMN_10530 [XMN16875.1]
CBM54
  ACETMN_04645 [XMN15771.1]
  ACETMN_04820 [XMN15803.1]
  ACETMN_28050 [XMN14010.1]
CBM54+GH16+CBM4+CBM4+CBM6+CBM4+CBM4
  ACETMN_16015 [XMN17912.1]
CBM63
  ACETMN_25245 [XMN13498.1]
CBM66+CBM66+GH32+CBM66+CBM13
  ACETMN_16720 [XMN11880.1]
CBM66+GH43
  ACETMN_13795 [XMN17494.1]
CBM67
  ACETMN_24705 [XMN13394.1]
CBM96+CBM32+PL44
  ACETMN_05640 [XMN15955.1]
CBM96+CBM96
  ACETMN_16500 [XMN18005.1]
CBMnc
  ACETMN_06230 [XMN16068.1]
  ACETMN_08700 [XMN16529.1]
  ACETMN_14510 [XMN17628.1]

The entry described above is Paenibacillus sp. M2 isolate M2.